# ATP-binding cassette sub-family C member 8 (Multidrug resistance-associated protein 1, ABCC1, UniProt Q8HXQ5)

Organism: Bos taurus

## Function
Mediates export of organic anions and drugs from the cytoplasm. Mediates ATP-dependent transport of glutathione and glutathione conjugates, leukotriene C4, estradiol-17-beta-o-glucuronide, methotrexate, antiviral drugs and other xenobiotics. Confers resistance to anticancer drugs. May protect milk against xenobiotics. Hydrolyzes ATP with low efficiency (By similarity).

## Transport
Potassium: Pancreas, Beta cell, Cytoplasm => Extracellular Space; transporter in Pancreas, Beta cell, Cell Membrane